Organism: Calamus simplicifolius
Source: MapMan bin assignment (PLAZA 5.0)

Genes assigned to this bin (1):
- CALSI_Maker00022717

MapMan bin: External stimuli response > temperature > cold response > cold sensor (COLD1)
Identifier: 26.4.3.1
Parent bin: External stimuli response > temperature > cold response
